Alpha-ribazole biosynthesis in Candidatus Methylospira mobilis

Class: Nucleoside biosynthesis. Proteins placed by automatic annotation (unreviewed entries).

Sub-pathway: alpha-ribazole from 5,6-dimethylbenzimidazole
Step 1 of 2: nicotinate-nucleotide--dimethylbenzimidazole phosphoribosyltransferase (EC 2.4.2.21). Genes: cobT (F6R98_10055, A0A5Q0BGI0)
  5,6-dimethylbenzimidazole + nicotinate beta-D-ribonucleotide = alpha-ribazole 5'-phosphate + nicotinate + H(+) [RHEA:11196]
